Organism: Musa acuminata
Source: MapMan bin assignment (PLAZA 5.0)

Genes assigned to this bin (1):
- Ma08_g31710

MapMan bin: Cell cycle organisation > DNA replication > preinitiation > origin recognition complex > component ORC1
Identifier: 13.2.1.1.1
Parent bin: Cell cycle organisation > DNA replication > preinitiation > origin recognition complex
